FMN biosynthesis in Nocardioides cavernaquae

Class: Cofactor biosynthesis. Proteins placed by automatic annotation (unreviewed entries).

Sub-pathway: FMN from riboflavin (ATP route)
Step 1 of 1: riboflavin kinase (EC 2.7.1.26); FAD synthase (EC 2.7.7.2). Genes: D4739_00630 (A0A3A5H268)
  riboflavin + ATP = FMN + ADP + H(+) [RHEA:14357]
  FMN + ATP + H(+) = FAD + diphosphate [RHEA:17237]
